Pathway: Polyketide sugar unit biosynthesis - Shewanella glacialimarina
KEGG pathway sgla00523
Organism: Shewanella glacialimarina (Prokaryotes > Bacteria > other Gammaproteobacteria > Shewanella)
Genes are placed on KEGG's reference pathway by orthology. The organism may not use every step.
Class: Metabolism > Metabolism of terpenoids and polyketides

dTDP-L-Rha biosynthesis, Glc-1P => dTDP-L-Rha (module M00793, complete in this genome)
(1) D-Glucose 1-phosphate => dTDP-glucose. dTTP + D-Glucose 1-phosphate <=> Diphosphate + dTDP-glucose (R02328, EC 2.7.7.24). Catalysed by glucose-1-phosphate thymidylyltransferase: rfbA (FJ709_05455).
(2) dTDP-glucose => dTDP-4-oxo-6-deoxy-D-glucose. dTDP-glucose <=> dTDP-4-oxo-6-deoxy-D-glucose + H2O (R06513, EC 4.2.1.46). Catalysed by dTDP-glucose 4,6-dehydratase: rfbB (FJ709_05450).
(3) dTDP-4-oxo-6-deoxy-D-glucose <=> dTDP-4-dehydro-beta-L-rhamnose (R06514, EC 5.1.3.13). Catalysed by dTDP-4-dehydrorhamnose 3,5-epimerase: rfbC (FJ709_05465).
(4) dTDP-4-dehydro-beta-L-rhamnose => dTDP-L-rhamnose. dTDP-L-rhamnose + NADP+ <=> dTDP-4-dehydro-beta-L-rhamnose + NADPH + H+ (R02777, EC 1.1.1.133). Catalysed by dTDP-4-dehydrorhamnose reductase: rfbD (FJ709_05460).

Compounds on the reference map, across all species
D-Glucose 1-phosphate; dTDP-4-dehydro-beta-L-rhamnose; dTDP-glucose; dTDP-6-deoxy-beta-L-talose; dTDP-L-rhamnose; dTDP-4-amino-4,6-dideoxy-D-glucose; dTDP-D-glucuronate; dTDP-3,4-dioxo-2,6-dideoxy-D-glucose; dTDP-D-fucose; dTDP-4-dimethylamino-4,6-dideoxy-5-C-methyl-D-allose; dTDP-4-oxo-5-C-methyl-L-rhamnose; dTDP-4-amino-4,6-dideoxy-5-C-methyl-D-allose; dTDP-4-oxo-6-deoxy-D-glucose; dTDP-3-oxo-6-deoxy-D-glucose; dTDP-3-oxo-4,6-dideoxy-D-glucose; dTDP-3-amino-3,4,6-trideoxy-D-glucose; dTDP-D-desosamine; dTDP-6-deoxy-D-allose; dTDP-3-methyl-4-oxo-2,6-dideoxy-L-allose; dTDP-L-mycarose; Maltol; dTDP-L-megosamine; dTDP-L-olivose; dTDP-L-oleandrose; dTDP-4-oxo-2,6-dideoxy-D-glucose; dTDP-3-amino-3,6-dideoxy-D-glucose; dTDP-4-oxo-6-deoxy-D-allose; dTDP-4-oxo-2,6-dideoxy-L-mannose; dTDP-4-oxo-2,6-dideoxy-D-allose; dTDP-D-mycaminose; dTDP-3-amino-2,3,6-trideoxy-4-keto-D-glucose; dTDP-5-dimethyl-L-lyxose; dTDP-3-oxo-2,6-dideoxy-D-glucose; dTDP-2,6-dideoxy-D-kanosamine; dTDP-D-angolosamine; dTDP-4-oxo-2,3,6-trideoxy-D-glucose; dTDP-4-amino-2,3,4,6-tetradeoxy-D-glucose; dTDP-D-forosamine; dTDP-3-methyl-4-oxo-2,6-dideoxy-D-glucose; dTDP-3-amino-3,6-dideoxy-alpha-D-galactopyranose; dTDP-3-dimethylamino-3,6-dideoxy-alpha-D-galactopyranose; dTDP-3-dehydro-6-deoxy-alpha-D-galactopyranose; dTDP-3-acetamido-3,6-dideoxy-alpha-D-galactopyranose; dTDP-alpha-D-fucofuranose; dTDP-3-O-methyl-4-oxo-2,6-dideoxy-L-mannose; dTDP-3-N,N-dimethylamino-2,3,6-trideoxy-4-keto-D-glucose; dTDP-3-N,N-dimethylamino-4-oxo-2,3,6-trideoxy-L-allose; dTDP-4-hydroxyamino-4,6-dideoxy-alpha-D-glucose; dTDP-4-deoxy-4-thio-alpha-D-digitoxose; dTDP-3-O-methyl-beta-L-rhamnose; dTDP-4-oxo-alpha-D-xylose; dTDP-4-oxo-2-deoxy-alpha-D-pentos-2-ene; dTDP-4-oxo-2-deoxy-beta-L-xylose; dTDP-4-amino-2,4-dideoxy-beta-L-xylose; dTDP-4-methylamino-2,4-dideoxy-beta-L-xylose; dTDP-4-ethylamino-3-O-methyl-2,4-dideoxy-L-threo-pentopyranose; dTDP-3-methyl-4-oxo-alpha-D-ribopyranose; dTDP-madurosamine

Modules complete in this genome
* dTDP-L-Rha biosynthesis, Glc-1P => dTDP-L-Rha (M00793)

Related pathways
* Novobiocin biosynthesis; Amino sugar and nucleotide sugar metabolism; Streptomycin biosynthesis
